Virion - Flavivirus and Alphavirus - Daphnia magna (water flea)
KEGG pathway dmk03264
Organism: Daphnia magna (water flea) (Eukaryotes > Animals > other Arthropods > Crustaceans)
Projected from a reference pathway through KEGG orthologs, so not all of it need apply to this organism.
Class: Genetic Information Processing > Information processing in viruses

Genes:
* 116920895: uncharacterized protein LOC116920895 [K06563]
* Phb1 (116916380): protein l(2)37Cc [K17080]
